Lelliottia_amnigena_S18_bc18__testmultiplegenomes_RAST_fbamodel_SEED_model (TheMEMOLab/SalmonMicrobialGenomeAtlas_SMGA): One carbon pool by folate
Organism: Lelliottia amnigena
8 reactions and 8 genes.
The model file names no subsystems; reactions are grouped by the subsystem or pathway that their identifiers have in BiGG, VMH, KEGG or MetaCyc, so a group may be only a fragment of its pathway.

1. 5-methyltetrahydrofolate:NADP+ oxidoreductase (rxn00910_c0), EC 1.5.1.20
   NADP + 5-Methyltetrahydrofolate <-> NADPH + H+ + 5-10-Methylenetetrahydrofolate  (cytosol_0)
   Genes: Lelliottia_amnigena_S18_bc18__testmultiplegenomes.RAST.CDS.2694

2. 5,10-methylenetetrahydrofolate:NADP+ oxidoreductase (rxn00907_c0), EC 1.5.1.5
   NADP + 5-10-Methylenetetrahydrofolate <-> NADPH + 5-10-Methenyltetrahydrofolate  (cytosol_0)
   Genes: Lelliottia_amnigena_S18_bc18__testmultiplegenomes.RAST.CDS.3956

3. 5,10-Methenyltetrahydrofolate 5-hydrolase(decyclizing) (rxn01211_c0), EC 3.5.4.9
   H2O + 5-10-Methenyltetrahydrofolate <-> H+ + 10-Formyltetrahydrofolate  (cytosol_0)
   Genes: Lelliottia_amnigena_S18_bc18__testmultiplegenomes.RAST.CDS.3956

4. rxn03005 (rxn03005_c0), EC 2.1.2.2
   2 H+ + Tetrahydrofolate + N-Formyl-GAR <-> H2O + 5-10-Methenyltetrahydrofolate + GAR  (cytosol_0)
   Genes: Lelliottia_amnigena_S18_bc18__testmultiplegenomes.RAST.CDS.1435

5. S Aminomethyldihydrolipoylprotein 6S tetrahydrofolate aminomethyltransferase ammonia forming (rxn01652_c0), EC 2.1.2.10
   H2O + 5-10-Methenyltetrahydrofolate <-> H+ + 5-Formyltetrahydrofolate  (cytosol_0)
   Genes: Lelliottia_amnigena_S18_bc18__testmultiplegenomes.RAST.CDS.1488

6. 5-Formyltetrahydrofolate cyclo-ligase (ADP-forming) (rxn01653_c0), EC 6.3.3.2
   ATP + 5-Formyltetrahydrofolate -> ADP + Phosphate + 5-10-Methenyltetrahydrofolate  (cytosol_0)
   Genes: Lelliottia_amnigena_S18_bc18__testmultiplegenomes.RAST.CDS.1893

7. 5,6,7,8-Tetrahydrofolate:NADP+ oxidoreductase (rxn00686_c0), EC 1.5.1.3
   NADP + Tetrahydrofolate <-> NADPH + H+ + Dihydrofolate  (cytosol_0)
   Genes: Lelliottia_amnigena_S18_bc18__testmultiplegenomes.RAST.CDS.4983 or (Lelliottia_amnigena_S18_bc18__testmultiplegenomes.RAST.CDS.3562 or Lelliottia_amnigena_S18_bc18__testmultiplegenomes.RAST.CDS.3563)

8. Dihydrofolate:NADP+ oxidoreductase (rxn01602_c0), EC 1.5.1.3
   NADP + Dihydrofolate <-> NADPH + H+ + Folate  (cytosol_0)
   Genes: Lelliottia_amnigena_S18_bc18__testmultiplegenomes.RAST.CDS.4983 or (Lelliottia_amnigena_S18_bc18__testmultiplegenomes.RAST.CDS.3562 or Lelliottia_amnigena_S18_bc18__testmultiplegenomes.RAST.CDS.3563)

Genes: Lelliottia_amnigena_S18_bc18__testmultiplegenomes.RAST.CDS.2694, Lelliottia_amnigena_S18_bc18__testmultiplegenomes.RAST.CDS.3956, Lelliottia_amnigena_S18_bc18__testmultiplegenomes.RAST.CDS.1893, Lelliottia_amnigena_S18_bc18__testmultiplegenomes.RAST.CDS.1435, Lelliottia_amnigena_S18_bc18__testmultiplegenomes.RAST.CDS.1488, Lelliottia_amnigena_S18_bc18__testmultiplegenomes.RAST.CDS.4983, Lelliottia_amnigena_S18_bc18__testmultiplegenomes.RAST.CDS.3562, Lelliottia_amnigena_S18_bc18__testmultiplegenomes.RAST.CDS.3563